Organism: Pseudofrankia inefficax EuI1c, genome GCF_000166135.1 (Actinomycetota); 4 of 7 orthologous groups of one pathway present.

- Dcd, dCTP deaminase (COG0717; EC 3.5.4.13): FRAEUI1C_RS01140 (WP_013421437.1, 198 aa)
  dCTP + H2O + H(+) = dUTP + NH4(+)
- Dut, dUTP pyrophosphatase (dUTPase) (COG0756; EC 3.6.1.23): FRAEUI1C_RS11270 (WP_013423424.1, 175 aa)
  dUTP + H2O = dUMP + diphosphate + H(+)
- ThyX, Thymidylate synthase, FAD-dependent (COG1351; EC 2.1.1.148): FRAEUI1C_RS05590 (WP_013422309.1, 244 aa)
  dUMP + (6R)-5,10-methylene-5,6,7,8-tetrahydrofolate + NADPH + H(+) = dTMP + (6S)-5,6,7,8-tetrahydrofolate + NADP(+)
- Tmk, Thymidylate kinase (COG0125; EC 2.7.4.9): FRAEUI1C_RS01595 (WP_013421526.1, 820 aa), FRAEUI1C_RS33325 (WP_232425212.1, 230 aa), FRAEUI1C_RS33830 (WP_013427894.1, 223 aa)
  dTMP + ATP = dTDP + ADP
Not found in this genome: NrdD (COG1328), Dut2 (COG4508), ThyA (COG0207)

Pathway or system: Thymidylate biosynthesis.
